Organism: Streptomyces broussonetiae. Proteins placed by automatic annotation (unreviewed entries).

Sub-pathway: L-cysteine from L-homocysteine and L-serine
Step 1 of 2: cystathionine beta-synthase (EC 4.2.1.22). Genes: GQF42_19110 (A0A6I6N0R3)
  L-homocysteine + L-serine = L,L-cystathionine + H2O [RHEA:10112]

Pathway: L-cysteine biosynthesis (amino-acid biosynthesis) in Streptomyces broussonetiae.
